Coenzyme metabolism > iron-sulfur cluster assembly machinery > plastidial SUF system > transfer phase
Saccharum spontaneum, MapMan bin assignment (PLAZA 5.0)

Identifier: 7.11.1.2
Parent bin: Coenzyme metabolism > iron-sulfur cluster assembly machinery > plastidial SUF system
Child terms with annotated genes: Coenzyme metabolism > iron-sulfur cluster assembly machinery > plastidial SUF system > transfer phase > scaffold protein (SUF-A) (5); Coenzyme metabolism > iron-sulfur cluster assembly machinery > plastidial SUF system > transfer phase > scaffold protein (NFU1/2/3) (12); Coenzyme metabolism > iron-sulfur cluster assembly machinery > plastidial SUF system > transfer phase > scaffold protein (HCF101) (3); Coenzyme metabolism > iron-sulfur cluster assembly machinery > plastidial SUF system > transfer phase > redox-dependent regulator (BolA2) (7)

Coenzyme metabolism > iron-sulfur cluster assembly machinery > plastidial SUF system > transfer phase > scaffold protein (SUF-A) (5):
- Sspon.08G0015140-1A
- Sspon.08G0015250-1A
- Sspon.08G0015250-1P
- Sspon.08G0015250-2B
- Sspon.08G0015250-3D

Coenzyme metabolism > iron-sulfur cluster assembly machinery > plastidial SUF system > transfer phase > scaffold protein (NFU1/2/3) (12):
Sspon.05G0018070-2B, Sspon.05G0018070-1A, Sspon.05G0029290-3D, Sspon.01G0044640-1T, Sspon.05G0018070-3C, Sspon.05G0018060-1A, Sspon.08G0008640-1A, Sspon.07G0019460-1A, Sspon.01G0044640-1B, Sspon.08G0008640-2D, Sspon.01G0044640-2D, Sspon.07G0019460-2C

Coenzyme metabolism > iron-sulfur cluster assembly machinery > plastidial SUF system > transfer phase > scaffold protein (HCF101) (3):
Sspon.05G0014970-3C, Sspon.05G0014970-1A, Sspon.05G0014970-2B

Coenzyme metabolism > iron-sulfur cluster assembly machinery > plastidial SUF system > transfer phase > redox-dependent regulator (BolA2) (7):
Sspon.03G0029210-1B, Sspon.03G0029210-1P, Sspon.03G0029210-2D, Sspon.03G0029210-2P, Sspon.03G0029210-3P, Sspon.03G0029210-4P, Sspon.03G0029210-5P
